# RNA biosynthesis > transcriptional regulation > C2C2 transcription factor superfamily > transcription factor (YABBY)

Organism: Anthoceros agrestis
Source: MapMan bin assignment (PLAZA 5.0)

Genes assigned to this bin (1):
- AagrBONN_evm.TU.Sc2ySwM_368.2072

Identifier: 15.5.1.4
Parent bin: RNA biosynthesis > transcriptional regulation > C2C2 transcription factor superfamily
